A KEGG organism pathway
Organism: Pluralibacter gergoviae (Prokaryotes > Bacteria > Enterobacteria > Pluralibacter)
Derived from the reference map by orthology, which does not show that the pathway is active here.

Reactions:
- D-Glucose 1-phosphate => dTDP-glucose. dTTP + D-Glucose 1-phosphate <=> Diphosphate + dTDP-glucose (R02328, EC 2.7.7.24). Catalysed by glucose-1-phosphate thymidylyltransferase: LG71_04930.
- dTDP-glucose => dTDP-4-oxo-6-deoxy-D-glucose. dTDP-glucose <=> dTDP-4-oxo-6-deoxy-D-glucose + H2O (R06513, EC 4.2.1.46). Catalysed by dTDP-glucose 4,6-dehydratase: LG71_04925.

Compounds on the reference map, across all species:
D-Glucose 1-phosphate; dTDP-glucose; dTDP-4-amino-4,6-dideoxy-D-glucose; Acarbose; dTDP-4-oxo-6-deoxy-D-glucose; Validamycin A; 2-epi-5-epi-Valiolone; 2-epi-5-epi-Valiolone 7-phosphate; 5-epi-Valiolone 7-phosphate; 5-epi-Valiolone; 2-Keto-5-epi-valiolone; Valienone; Valienone 7-phosphate; Salbostatin; Cetoniacytone A; Validoxylamine A; alpha-D-Sedoheptulopyranose 7-phosphate; Acarbose 7IV-phosphate; 5-epi-Valiolol 7-phosphate; 1-epi-Valienol 7-phosphate; 1,7-Diphospho-1-epi-valienol; NDP-1-epi-valienol 7-phosphate; dTDP-acarviose-7-phosphate; 1-epi-Valienol 1-phosphate; NDP-1-epi-valienol; Salbostatin 6'-phosphate; Validamine 7-phosphate; Validone 7-phosphate; Validoxylamine A 7'-phosphate; 2-Amino-5-epi-valiolone; 2-Aminovalienone; Cetoniacytone B; Validamycin B; Valienol 1-phosphate; GDP-valienol; Valienol 7-phosphate

This pathway is Acarbose and validamycin biosynthesis - Pluralibacter gergoviae.
KEGG pathway pge00525
Class: Metabolism > Biosynthesis of other secondary metabolites

Related pathways:
- Pentose phosphate pathway; Amino sugar and nucleotide sugar metabolism
